Clusters of the STRING functional association network
Organism: Brachypodium distachyon
Each line gives the genes, then the name.

A0A2K2D2M1, I1HBA6_BRADI, I1HYG1_BRADI, I1IRU3_BRADI, I1IT56_BRADI -> Mixed, incl. Pentatricopeptide repeat-containing protein BIR6-like, and ATG8-interacting protein 1/2
A0A0Q3EPP9, A0A0Q3H1S6, A0A0Q3J6D3, A0A0Q3J7K3, LOC100836746, LOC104582707, A0A2K2CJG9, A0A2K2CQN7, LOC100843676, A0A2K2DE38, I1GSD9_BRADI, I1HKF1_BRADI, I1IP91_BRADI -> Myb/SANT-like domain
A0A0Q3EPP9, A0A0Q3H1S6, A0A2K2CJG9, A0A2K2DE38, I1HKF1_BRADI, I1IP91_BRADI -> Myb/SANT-like domain
LOC100838257, LOC100845387, A0A0Q3GRD2, LOC100834984, A0A0Q3JXL1, LOC100845993, A0A0Q3K2U5, A0A2K2DVN2, I1GND0_BRADI, I1GU05_BRADI, I1GWT4_BRADI, I1GZG0_BRADI, I1HND4_BRADI, I1I181_BRADI, I1I190_BRADI, I1IEB6_BRADI, I1IVR6_BRADI, I1IVT6_BRADI, I1IWL0_BRADI -> tRNA methylation, and Pseudouridine synthase, TruD
LOC100845387, LOC100834984, A0A0Q3JXL1, A0A0Q3K2U5, A0A2K2DVN2, I1GND0_BRADI, I1GWT4_BRADI, I1GZG0_BRADI, I1HND4_BRADI, I1I181_BRADI, I1IEB6_BRADI, I1IVT6_BRADI, I1IWL0_BRADI -> tRNA methyltransferase complex, and tRNA (guanine) methyltransferase activity
LOC100845137, A0A0Q3EYM5, A0A0Q3HG27, LOC100832831, A0A0Q3HVV7, A0A0Q3JXV3, A0A0Q3N4Q3, LOC100829552, A0A2K2CN86, A0A2K2CT64, LOC100832287, I1GNI1_BRADI, I1GQA2_BRADI, I1H139_BRADI, I1H8E6_BRADI, I1HV42_BRADI, I1I366_BRADI, I1I9S7_BRADI, I1IJK9_BRADI, I1IZG7_BRADI -> Mixed, incl. Neprosin, and LIM-domain binding protein
LOC100845137, LOC100832831, A0A0Q3HVV7, A0A0Q3JXV3, A0A0Q3N4Q3, LOC100829552, A0A2K2CN86, A0A2K2CT64, LOC100832287, I1GNI1_BRADI, I1IZG7_BRADI -> Mostly uncharacterized, incl. Uncharacterised protein family UPF0114, and Histone-lysine N-methyltransferase SUVR4/SUVR1/SUVR2
LOC100845137, A0A0Q3HVV7, A0A0Q3JXV3, A0A2K2CN86, LOC100832287, I1GNI1_BRADI -> Mixed, incl. Uncharacterised protein family UPF0114, and Neprosin
A0A0Q3HG27, I1GQA2_BRADI, I1H8E6_BRADI, I1HV42_BRADI, I1I366_BRADI, I1I9S7_BRADI, I1IJK9_BRADI -> Mixed, incl. Neprosin, and Mitochondrial calcium ion transport
A0A0Q3JXL1, I1GND0_BRADI, I1GZG0_BRADI, I1HND4_BRADI, I1IVT6_BRADI, I1IWL0_BRADI -> tRNA methyltransferase complex
LOC100820983, LOC100821463, LOC100833240, LOC100825051, I1HWT2_BRADI, I1HX01_BRADI, I1IUK4_BRADI -> Mixed, incl. Disordered region downstream of MFMR, and Transcription factor RKD-like
LOC100842308, LOC104584045, A0A0Q3G2Q1, A0A0Q3GXK2, LOC106866554, A0A0Q3JT41, A0A0Q3KID4, LOC100844151, LOC106866729, A0A0Q3LM68, A0A2K2CSS1, A0A2K2D1J0, A0A2K2D564, LOC112271914, A0A2K2DBG1, A0A2K2DFM2, A0A2K2DKD4, A0A2K2DQ99, A0A2K2DRX7, I1GW84_BRADI, I1GYC8_BRADI, I1H3K0_BRADI, I1H5D6_BRADI, I1HCS0_BRADI, I1HGR6_BRADI, I1HKU9_BRADI, I1HNM8_BRADI, I1HQ07_BRADI, I1HRN6_BRADI, I1HRP0_BRADI, I1HU52_BRADI, I1HXG3_BRADI, I1I1X0_BRADI, I1IBT1_BRADI, I1IDS3_BRADI, I1IDS5_BRADI, I1ILE7_BRADI, I1IQ03_BRADI, I1IRP8_BRADI, I1IRW2_BRADI, I1IW23_BRADI, I1IXL2_BRADI, I1IZB1_BRADI, I1J2A6_BRADI, I1J2A7_BRADI, I1J2A8_BRADI, I1J2A9_BRADI -> Mixed, incl. Defensin, plant, and Wound-induced protein
LOC100842308, LOC104584045, LOC106866554, A0A0Q3KID4, LOC106866729, A0A2K2CSS1, LOC112271914, A0A2K2DBG1, A0A2K2DFM2, A0A2K2DKD4, I1GW84_BRADI, I1H5D6_BRADI, I1HCS0_BRADI, I1HGR6_BRADI, I1HNM8_BRADI, I1HRN6_BRADI, I1HRP0_BRADI, I1HU52_BRADI, I1HXG3_BRADI, I1IBT1_BRADI, I1IDS3_BRADI, I1IDS5_BRADI, I1ILE7_BRADI, I1IRP8_BRADI, I1IRW2_BRADI, I1IXL2_BRADI, I1IZB1_BRADI, I1J2A6_BRADI, I1J2A7_BRADI, I1J2A8_BRADI, I1J2A9_BRADI -> Mixed, incl. Wound-induced protein, and Defensin, plant
LOC104584045, A0A0Q3KID4, LOC106866729, A0A2K2CSS1, LOC112271914, A0A2K2DFM2, A0A2K2DKD4, I1GW84_BRADI, I1H5D6_BRADI, I1HCS0_BRADI, I1HGR6_BRADI, I1HRN6_BRADI, I1HRP0_BRADI, I1HU52_BRADI, I1HXG3_BRADI, I1IBT1_BRADI, I1IDS3_BRADI, I1IDS5_BRADI, I1ILE7_BRADI, I1IRP8_BRADI, I1IRW2_BRADI, I1IZB1_BRADI, I1J2A6_BRADI, I1J2A7_BRADI, I1J2A8_BRADI, I1J2A9_BRADI -> Mixed, incl. Wound-induced protein, and Phloem protein 2
LOC104584045, A0A0Q3KID4, LOC106866729, A0A2K2CSS1, LOC112271914, A0A2K2DKD4, I1GW84_BRADI, I1HCS0_BRADI, I1HGR6_BRADI, I1HRN6_BRADI, I1HU52_BRADI, I1IDS3_BRADI, I1IDS5_BRADI, I1ILE7_BRADI, I1IRP8_BRADI, I1IRW2_BRADI, I1IZB1_BRADI, I1J2A6_BRADI, I1J2A7_BRADI, I1J2A8_BRADI, I1J2A9_BRADI -> Mixed, incl. Wound-induced protein, and Phloem protein 2
A0A0Q3KID4, LOC106866729, LOC112271914, A0A2K2DKD4, I1GW84_BRADI, I1HGR6_BRADI, I1ILE7_BRADI, I1IRP8_BRADI, I1IRW2_BRADI, I1IZB1_BRADI, I1J2A7_BRADI, I1J2A8_BRADI -> Mixed, incl. Wound-induced protein, and GPI-anchored protein LORELEI-like
LOC112271914, A0A2K2DKD4, I1ILE7_BRADI, I1IRW2_BRADI, I1IZB1_BRADI, I1J2A8_BRADI -> Mixed, incl. GPI-anchored protein LORELEI-like, and Wound-induced protein
A0A2K2CSS1, I1HRN6_BRADI, I1HU52_BRADI, I1IDS5_BRADI, I1J2A9_BRADI -> Mixed, incl. Rhodanese-like domain-containing protein STR4-like, and NFD6/NOXY2-like
A0A2K2DFM2, I1H5D6_BRADI, I1HRP0_BRADI, I1HXG3_BRADI, I1IBT1_BRADI -> Mixed, incl. Cadmium ion homeostasis, and Seed maturation protein
A0A0Q3GXK2, A0A0Q3JT41, LOC100844151, A0A0Q3LM68, A0A2K2D1J0, A0A2K2D564, A0A2K2DQ99, A0A2K2DRX7, I1GYC8_BRADI, I1H3K0_BRADI, I1HKU9_BRADI, I1HQ07_BRADI, I1I1X0_BRADI, I1IQ03_BRADI, I1IW23_BRADI -> Defensin, plant, and Arabinogalactan peptide
A0A0Q3GXK2, A0A0Q3JT41, A0A0Q3LM68, A0A2K2D564, I1HKU9_BRADI -> Arabinogalactan peptide, and Defensin, plant
LOC100844151, A0A2K2D1J0, I1H3K0_BRADI, I1HQ07_BRADI, I1I1X0_BRADI, I1IW23_BRADI -> Defensin, plant, and Arabinogalactan peptide
LOC100833124, A0A0Q3IM09, LOC100825117, A0A0Q3KD58, LOC100841240, LOC100824850, LOC104584672, A0A2K2DLV2, A0A2K2DQ91, I1GNC0_BRADI, I1GXG5_BRADI, I1GZP6_BRADI, I1HCR0_BRADI, I1HEE3_BRADI, I1HHU4_BRADI, I1HRQ0_BRADI, I1HS59_BRADI, I1HS76_BRADI, I1HZ75_BRADI, I1I763_BRADI, I1IVU7_BRADI, I1J2U3_BRADI -> Mixed, incl. Zeta toxin, and TMEM33/Pom33 family
LOC100833124, A0A0Q3IM09, A0A0Q3KD58, LOC100841240, LOC100824850, A0A2K2DLV2, I1GNC0_BRADI, I1GZP6_BRADI, I1HHU4_BRADI, I1HRQ0_BRADI, I1HS59_BRADI, I1HS76_BRADI, I1HZ75_BRADI, I1IVU7_BRADI -> Mixed, incl. Zeta toxin, and TMEM33/Pom33 family
A0A0Q3IM09, LOC100824850, A0A2K2DLV2, I1GNC0_BRADI, I1HS59_BRADI, I1HS76_BRADI, I1IVU7_BRADI -> Mixed, incl. Zeta toxin, and Seed maturation protein
LOC104584672, A0A2K2DQ91, I1GXG5_BRADI, I1HEE3_BRADI, I1J2U3_BRADI -> Mixed, incl. Diacylglycerol cholinephosphotransferase activity, and Lipid droplet formation
LOC100837739, A0A0Q3IPR5, LOC100831722, LOC100826941, A0A0Q3QSQ1, I1GRA5_BRADI, I1GRZ8_BRADI, I1HB14_BRADI, I1HP05_BRADI, I1HVD6_BRADI -> Mixed, incl. miRNA metabolic process, and Phloem protein 2
LOC100837739, LOC100826941, I1GRZ8_BRADI, I1HB14_BRADI, I1HVD6_BRADI -> Mixed, incl. miRNA metabolic process, and Cyclin, N-terminal domain
A0A0Q3E5S8, A0A0Q3GQ32, A0A0Q3ISK7, A0A0Q3KXX3, LOC100831511, A0A0Q3MPK7, A0A2K2CQJ3, A0A2K2CZE4, A0A2K2DDI3, A0A2K2DPQ4, A0A2K2DR49, I1HWU8_BRADI, I1I1R0_BRADI, I1I740_BRADI, I1ID75_BRADI, I1III0_BRADI, I1IJM3_BRADI -> Mixed, incl. Myb/SANT-like domain, and Protein response to low sulfur
A0A0Q3E5S8, A0A0Q3ISK7, A0A0Q3KXX3, LOC100831511, A0A2K2CQJ3, A0A2K2CZE4, A0A2K2DDI3, A0A2K2DPQ4, I1HWU8_BRADI, I1ID75_BRADI, I1III0_BRADI, I1IJM3_BRADI -> Mostly uncharacterized, incl. Protein response to low sulfur, and Outer envelope membrane protein 7-like
LOC100831511, A0A2K2CZE4, A0A2K2DDI3, I1HWU8_BRADI, I1ID75_BRADI -> Mixed, incl. Protein response to low sulfur, and Outer envelope membrane protein 7-like
LOC112271039, LOC100828296, A0A0Q3QAT4, I1GLK7_BRADI, I1GNC1_BRADI, I1GY36_BRADI, I1GZW4_BRADI, I1HI51_BRADI, I1HJG7_BRADI, I1HQQ3_BRADI, I1HT76_BRADI, I1IET4_BRADI, I1INV1_BRADI, I1IUH1_BRADI -> Mixed, incl. BZR family, and WAT1-related protein
LOC112271039, LOC100828296, A0A0Q3QAT4, I1GLK7_BRADI, I1GNC1_BRADI, I1GZW4_BRADI, I1HQQ3_BRADI -> Mixed, incl. AWPM-19-like, and BZR family
I1GTY4_BRADI, I1H8K5_BRADI, I1HHY5_BRADI, I1IFC8_BRADI, I1J2A5_BRADI -> Mixed, incl. PLD-regulated protein1-like, and Wound-induced protein
LOC100838003, LOC100840331, LOC100835793, A0A0Q3H701, A0A0Q3H950, LOC100821090, LOC100823359, A0A0Q3L8H8, A0A2K2DQA4, A0A2K2DU31, I1GM95_BRADI, I1GMW4_BRADI, I1GUX8_BRADI, I1GYC5_BRADI, I1H191_BRADI, I1H1R2_BRADI, I1H505_BRADI, I1H8D6_BRADI, I1H9I5_BRADI, I1HCM7_BRADI, I1HG68_BRADI, I1HI91_BRADI, I1HJP1_BRADI, I1HRJ0_BRADI, I1HVB4_BRADI, I1HZC7_BRADI, I1I0Z8_BRADI, I1I491_BRADI, I1I670_BRADI, I1I7U0_BRADI, I1ICV2_BRADI, I1IXY0_BRADI, I1J1T9_BRADI, I1J2Y9_BRADI, I1J3I2_BRADI -> Mixed, incl. Phloem protein 2, and CASP-like protein 5
LOC100838003, LOC100840331, LOC100835793, A0A0Q3H701, A0A0Q3H950, LOC100821090, LOC100823359, A0A0Q3L8H8, A0A2K2DQA4, I1GYC5_BRADI, I1H191_BRADI, I1H1R2_BRADI, I1H8D6_BRADI, I1H9I5_BRADI, I1HCM7_BRADI, I1HG68_BRADI, I1HI91_BRADI, I1HJP1_BRADI, I1HRJ0_BRADI, I1HVB4_BRADI, I1HZC7_BRADI, I1I0Z8_BRADI, I1I491_BRADI, I1I7U0_BRADI, I1ICV2_BRADI, I1IXY0_BRADI, I1J1T9_BRADI, I1J2Y9_BRADI, I1J3I2_BRADI -> Mixed, incl. Phloem protein 2, and NAC domain-containing protein SOG1-like
LOC100835793, LOC100823359, A0A0Q3L8H8, A0A2K2DQA4, I1H191_BRADI, I1H1R2_BRADI, I1H8D6_BRADI, I1H9I5_BRADI, I1HG68_BRADI, I1HI91_BRADI, I1HRJ0_BRADI, I1I7U0_BRADI, I1ICV2_BRADI, I1IXY0_BRADI, I1J2Y9_BRADI, I1J3I2_BRADI -> Mixed, incl. NAC domain-containing protein SOG1-like, and Phloem protein 2
LOC100835793, LOC100823359, A0A0Q3L8H8, I1H1R2_BRADI, I1H8D6_BRADI, I1HRJ0_BRADI, I1IXY0_BRADI -> Mixed, incl. NAC domain-containing protein SOG1-like, and Regulation of endosperm development
A0A2K2DQA4, I1HG68_BRADI, I1HI91_BRADI, I1ICV2_BRADI, I1J2Y9_BRADI, I1J3I2_BRADI -> Mixed, incl. Phloem protein 2, and Ovate protein family
LOC100838003, LOC100840331, A0A0Q3H701, A0A0Q3H950, LOC100821090, I1GYC5_BRADI, I1HCM7_BRADI, I1HJP1_BRADI, I1HVB4_BRADI, I1HZC7_BRADI, I1I0Z8_BRADI, I1I491_BRADI, I1J1T9_BRADI -> Mixed, incl. Phloem protein 2, and BTB And C-terminal Kelch
